Pathway: Biosynthesis of various plant secondary metabolites - Dyella telluris
KEGG pathway dtl00999
Organism: Dyella telluris (Prokaryotes > Bacteria > other Gammaproteobacteria > Dyella)
Projected from a reference pathway through KEGG orthologs, so not all of it need apply to this organism.
Class: Metabolism > Biosynthesis of other secondary metabolites

Reactions:
L-Methionine => S-Adenosyl-L-methionine. Orthophosphate + Diphosphate + S-Adenosyl-L-methionine <=> ATP + L-Methionine + H2O (R00177, EC 2.5.1.6). Catalysed by S-adenosylmethionine synthetase: H8F01_13025.
cis-beta-D-Glucosyl-2-hydroxycinnamate => cis-2-Hydroxycinnamate. cis-beta-D-Glucosyl-2-hydroxycinnamate + H2O <=> cis-2-Hydroxycinnamate + D-Glucose (R04998, EC 3.2.1.21). Catalysed by beta-glucosidase: H8F01_11325, H8F01_11530, H8F01_19730, H8F01_20810; beta-glucosidase: H8F01_10960.
3-Dehydroshikimate => 3,5-Dehydroshikimate. 3-Dehydroshikimate + NADP+ <=> 3,5-Dehydroshikimate + NADPH + H+ (R12885, EC 1.1.1.25). Catalysed by shikimate dehydrogenase: aroE (H8F01_09880).
